MapMan bin: Cell cycle organisation > mitosis and meiosis > meiotic recombination > meiotic crossover > FANCM-MHF DNA remodeling complex > component MHF1
Species: Carica papaya
Database: MapMan bin assignment (PLAZA 5.0)
Identifier: 13.3.5.5.4.2
Parent bin: Cell cycle organisation > mitosis and meiosis > meiotic recombination > meiotic crossover > FANCM-MHF DNA remodeling complex

Genes assigned to this bin (1):
- Cpa.g.sc13.165
